Selenocysteinyl-tRNA(Sec) biosynthesis in Sphingomonas spermidinifaciens

Class: Aminoacyl-tRNA biosynthesis. Proteins placed by automatic annotation (unreviewed entries).

Sub-pathway: L-seryl-tRNA(Sec) from L-serine and tRNA(Sec)
Step 1 of 1: serine--tRNA ligase (EC 6.1.1.11). Genes: serS (COC42_14395, A0A2A4B476)
  tRNA(Ser) + L-serine + ATP = L-seryl-tRNA(Ser) + AMP + diphosphate + H(+) [RHEA:12292]
  tRNA(Sec) + L-serine + ATP = L-seryl-tRNA(Sec) + AMP + diphosphate + H(+) [RHEA:42580]
